Organism: Eragrostis curvula

Inferred computationally, by protein orthology, from the curated rice pathway; names of forms and residue numbers follow that pathway's proteins.

Steps (the source gives no order):

Step 1. indole-3-acetyl-ala+H2O->indole-3-acetate+L-alanine
Equation: indole-3-acetyl-ala + H2O => IAA + L-Ala
Takes place in: cytosol
Catalysed by: IAA-amino acid hydrolase, hydrolase activity, acting on carbon-nitrogen (but not peptide) bonds, in linear amides (EC 3.5.1)
Where:
  indole-3-acetyl-ala = N-(indole-3-acetyl)-L-alanine
  IAA = indole-3-acetic acid
  L-Ala = L-alanine zwitterion
  IAA-amino acid hydrolase = any of EJB05_15968, EJB05_38682, EJB05_42043

Step 2. indole-3-acetyl-leu+H2O->indole-3-acetate+L-leucine
Equation: indole-3-acetyl-leu + H2O => L-Leu + IAA
Takes place in: cytosol
Where:
  indole-3-acetyl-leu = N-(indole-3-acetyl)-L-leucine
  L-Leu = L-leucine zwitterion

Members (3): EJB05_15968, EJB05_38682, EJB05_42043

These steps make up the pathway: IAA biosynthesis II
Plant Reactome R-ECU-1119580; GO: indoleacetic acid conjugate metabolic process (GO:0033473)

Part of: Hormone signaling, transport, and metabolism